# Nitrotoluene degradation - Methanotorris igneus
KEGG pathway mig00633
Organism: Methanotorris igneus (Prokaryotes > Archaea > Methanobacteriota > Methanotorris)
The steps and any description are KEGG's general ones. This genome's genes are matched to them by orthology.
Only part of this genome's gene assignments is listed here.
Class: Metabolism > Xenobiotics biodegradation and metabolism

Reactions:
  2,4-Diamino-6-nitrotoluene <=> 2,4-Diamino-6-hydroxylaminotoluene (R08034, EC 1.2.7.1, 1.2.7.4). Catalysed by pyruvate ferredoxin oxidoreductase alpha subunit: Metig_1355; pyruvate ferredoxin oxidoreductase beta subunit: Metig_1356; pyruvate ferredoxin oxidoreductase delta subunit: Metig_1354; pyruvate ferredoxin oxidoreductase gamma subunit: Metig_1353; anaerobic carbon-monoxide dehydrogenase iron sulfur subunit: Metig_0289, Metig_1357, Metig_1358, Metig_1379; anaerobic carbon-monoxide dehydrogenase catalytic subunit: Metig_0288, Metig_0357.
